# Photosynthesis > photophosphorylation > photosystem II > assembly > HCF244-OHP assembly factor complex > component OHP2

Organism: Zea mays
Source: MapMan bin assignment (MapMan store resource 537)

Genes assigned to this bin (2):
- LOC100282478 (uncharacterized LOC100282478)
- LOC100285714 (uncharacterized LOC100285714)

Identifier: 1.1.1.3.7.3
Parent bin: Photosynthesis > photophosphorylation > photosystem II > assembly > HCF244-OHP assembly factor complex
